A KEGG organism pathway
Organism: Alcaligenes faecalis ZD02 (Prokaryotes > Bacteria > Betaproteobacteria > Alcaligenes)
Derived from the reference map by orthology, which does not show that the pathway is active here.

Reaction sequence 1
1. L-Aspartate => 4-Phospho-L-aspartate. ATP + L-Aspartate <=> ADP + 4-Phospho-L-aspartate (R00480, EC 2.7.2.4). Catalysed by aspartate kinase: UZ73_05760.
2. 4-Phospho-L-aspartate => L-Aspartate 4-semialdehyde. L-Aspartate 4-semialdehyde + Orthophosphate + NADP+ <=> 4-Phospho-L-aspartate + NADPH + H+ (R02291, EC 1.2.1.11). Catalysed by aspartate-semialdehyde dehydrogenase: UZ73_01020.
3. L-Aspartate 4-semialdehyde => (2S,4S)-4-Hydroxy-2,3,4,5-tetrahydrodipicolinate. L-Aspartate 4-semialdehyde + Pyruvate <=> (2S,4S)-4-Hydroxy-2,3,4,5-tetrahydrodipicolinate + H2O (R10147, EC 4.3.3.7). Catalysed by 4-hydroxy-tetrahydrodipicolinate synthase: UZ73_05990, UZ73_06390, UZ73_08915.
4. (2S,4S)-4-Hydroxy-2,3,4,5-tetrahydrodipicolinate => 2,3,4,5-Tetrahydrodipicolinate. 2,3,4,5-Tetrahydrodipicolinate + NAD+ + H2O <=> (2S,4S)-4-Hydroxy-2,3,4,5-tetrahydrodipicolinate + NADH + H+ (R04198, EC 1.17.1.8). Catalysed by 4-hydroxy-tetrahydrodipicolinate reductase: UZ73_04000. Alternatively: 2,3,4,5-Tetrahydrodipicolinate + NADP+ + H2O <=> (2S,4S)-4-Hydroxy-2,3,4,5-tetrahydrodipicolinate + NADPH + H+ (R04199, EC 1.17.1.8). Catalysed by 4-hydroxy-tetrahydrodipicolinate reductase: UZ73_04000.
5. 2,3,4,5-Tetrahydrodipicolinate => N-Succinyl-2-L-amino-6-oxoheptanedioate. Succinyl-CoA + 2,3,4,5-Tetrahydrodipicolinate + H2O <=> CoA + N-Succinyl-2-L-amino-6-oxoheptanedioate (R04365, EC 2.3.1.117). Catalysed by 2,3,4,5-tetrahydropyridine-2,6-dicarboxylate N-succinyltransferase: dapD (UZ73_16825).
6. N-Succinyl-2-L-amino-6-oxoheptanedioate <=> N-Succinyl-LL-2,6-diaminoheptanedioate. N-Succinyl-LL-2,6-diaminoheptanedioate + 2-Oxoglutarate <=> N-Succinyl-2-L-amino-6-oxoheptanedioate + L-Glutamate (R04475, EC 2.6.1.17). Catalysed by acetylornithine/N-succinyldiaminopimelate aminotransferase: argD (UZ73_10195).
7. N-Succinyl-LL-2,6-diaminoheptanedioate => LL-2,6-Diaminoheptanedioate. N-Succinyl-LL-2,6-diaminoheptanedioate + H2O <=> Succinate + LL-2,6-Diaminoheptanedioate (R02734, EC 3.5.1.18). Catalysed by succinyl-diaminopimelate desuccinylase: UZ73_16820.
8. LL-2,6-Diaminoheptanedioate <=> meso-2,6-Diaminoheptanedioate (R02735, EC 5.1.1.7). Catalysed by diaminopimelate epimerase: UZ73_08600.
9. meso-2,6-Diaminoheptanedioate => L-Lysine. meso-2,6-Diaminoheptanedioate <=> L-Lysine + CO2 (R00451, EC 4.1.1.20). Catalysed by diaminopimelate decarboxylase: UZ73_11315.

Further reactions
* 2-Oxoadipate <=> L-2-Aminoadipate. L-2-Aminoadipate + 2-Oxoglutarate <=> 2-Oxoadipate + L-Glutamate (R01939, EC 2.6.1.39). Catalysed by 2-aminoadipate transaminase: UZ73_11635.
* L-2-Amino-6-oxoheptanedioate <=> meso-2,6-Diaminoheptanedioate. meso-2,6-Diaminoheptanedioate + NADP+ + H2O <=> L-2-Amino-6-oxoheptanedioate + Ammonia + NADPH + H+ (R02755, EC 1.4.1.16). Catalysed by diaminopimelate dehydrogenase: UZ73_15015.
* meso-2,6-Diaminoheptanedioate => UDP-N-acetylmuramoyl-L-alanyl-gamma-D-glutamyl-meso-2,6-diaminopimelate. ATP + UDP-N-acetylmuramoyl-L-alanyl-D-glutamate + meso-2,6-Diaminoheptanedioate <=> ADP + Orthophosphate + UDP-N-acetylmuramoyl-L-alanyl-gamma-D-glutamyl-meso-2,6-diaminopimelate (R02788, EC 6.3.2.13). Catalysed by MurE/MurF fusion protein: UZ73_06720.
* UDP-N-acetylmuramoyl-L-alanyl-gamma-D-glutamyl-meso-2,6-diaminopimelate => UDP-N-acetylmuramoyl-L-alanyl-D-glutamyl-6-carboxy-L-lysyl-D-alanyl-D-alanine. ATP + UDP-N-acetylmuramoyl-L-alanyl-gamma-D-glutamyl-meso-2,6-diaminopimelate + D-Alanyl-D-alanine <=> ADP + Orthophosphate + UDP-N-acetylmuramoyl-L-alanyl-D-glutamyl-6-carboxy-L-lysyl-D-alanyl-D-alanine (R04617, EC 6.3.2.10). Catalysed by MurE/MurF fusion protein: UZ73_06720.
* L-Homoserine <=> L-Aspartate 4-semialdehyde. L-Homoserine + NAD+ <=> L-Aspartate 4-semialdehyde + NADH + H+ (R01773, EC 1.1.1.3). Catalysed by homoserine dehydrogenase: UZ73_05050.
* L-Homoserine <=> L-Aspartate 4-semialdehyde. L-Homoserine + NADP+ <=> L-Aspartate 4-semialdehyde + NADPH + H+ (R01775, EC 1.1.1.3). Catalysed by homoserine dehydrogenase: UZ73_05050.

Compounds on the reference map, across all species
Acetyl-CoA; 2-Oxoglutarate; L-Lysine; L-Aspartate; L-Homoserine; 2-Oxoadipate; L-Aspartate 4-semialdehyde; N6-(L-1,3-Dicarboxypropyl)-L-lysine; LL-2,6-Diaminoheptanedioate; meso-2,6-Diaminoheptanedioate; L-2-Aminoadipate; (R)-2-Hydroxybutane-1,2,4-tricarboxylate; 4-Phospho-L-aspartate; L-2-Amino-6-oxoheptanedioate; 2,3,4,5-Tetrahydrodipicolinate; (Z)-But-1-ene-1,2,4-tricarboxylate; L-2-Aminoadipate 6-semialdehyde; N6-Acetyl-LL-2,6-diaminoheptanedioate; N-Succinyl-LL-2,6-diaminoheptanedioate; N-Succinyl-2-L-amino-6-oxoheptanedioate; UDP-N-acetylmuramoyl-L-alanyl-gamma-D-glutamyl-meso-2,6-diaminopimelate; UDP-N-acetylmuramoyl-L-alanyl-D-glutamyl-6-carboxy-L-lysyl-D-alanyl-D-alanine; alpha-Aminoadipoyl-S-acyl enzyme; N-Acetyl-L-2-amino-6-oxopimelate; L-2-Aminoadipate adenylate; Homoisocitrate; L-Pyrrolysine; LysW-gamma-L-alpha-aminoadipate; LysW-gamma-L-alpha-aminoadipyl 6-phosphate; LysW-gamma-L-alpha-aminoadipate 6-semialdehyde; LysW-gamma-L-lysine; (2S,4S)-4-Hydroxy-2,3,4,5-tetrahydrodipicolinate; (2R,3R)-3-Methylornithine; (2R,3R)-3-Methylornithinyl-N6-lysine; (2R,3R)-3-Methylglutamyl-5-semialdehyde-N6-lysine

Name of this pathway: Lysine biosynthesis - Alcaligenes faecalis ZD02
KEGG pathway afa00300
Class: Metabolism > Amino acid metabolism

Modules complete in this genome
* Lysine biosynthesis, DAP dehydrogenase pathway, aspartate => lysine (M00526)
* Lysine biosynthesis, succinyl-DAP pathway, aspartate => lysine (M00016)

Related pathways
* Glycolysis / Gluconeogenesis; Citrate cycle (TCA cycle); Alanine, aspartate and glutamate metabolism; Glycine, serine and threonine metabolism; Lysine degradation; Peptidoglycan biosynthesis; Pyruvate metabolism
